Polypeptide chain elongation in Streptomyces echinatus

Class: Protein biosynthesis. Proteins placed by automatic annotation (unreviewed entries).

Other members. Genes: efp (FHS34_007078, A0A7W9Q1G1)
